Organism: Mycobacterium florentinum. Proteins placed by automatic annotation (unreviewed entries).

Member. Genes: AWC05_06595 (A0A1X1TUZ8)
  C-terminal L-cysteinyl-[HypE protein] + carbamoyl phosphate + ATP + H2O = C-terminal S-carboxamide-L-cysteinyl-[HypE protein] + AMP + phosphate + diphosphate + H(+) [RHEA:55636]

Pathway: [NiFe] hydrogenase maturation (protein modification) in Mycobacterium florentinum.
